DUMP biosynthesis in Macaca mulatta

Class: Pyrimidine metabolism. Proteins placed by automatic annotation (unreviewed entries).

Sub-pathway: dUMP from dCTP (dUTP route)
Step 2 of 2: dUTP diphosphatase (EC 3.6.1.23). Genes: DUT (F7CQ88), ENSMMUG00000059727.1 (A0A5F7ZFW5)
  dUTP + H2O = dUMP + diphosphate + H(+) [RHEA:10248]

Not placed at a step:
Other members. Genes: ENSMMUG00000064893.1 (A0A5F8AH19), ENSMMUG00000060634.1 (A0A5F8AU96)
